Phospholipid metabolism in Clavibacter phaseoli

Class: Lipid metabolism. Proteins placed by automatic annotation (unreviewed entries).

Other members. Genes: pgsA (ITJ42_12730, A0A8I0S8G5)
